DTTP biosynthesis in Nocardioides marmotae

Class: Pyrimidine metabolism. Proteins placed by automatic annotation (unreviewed entries).

Member: thymidylate synthase (EC 2.1.1.45). Genes: thyA (GGQ22_16050, A0A6I3JES8)
  dUMP + (6R)-5,10-methylene-5,6,7,8-tetrahydrofolate = 7,8-dihydrofolate + dTMP [RHEA:12104]
